Organism: Salix purpurea
Source: PlantRegMap
Method: promoter scan with the factor's binding motif, no further support

Genes with the motif in their promoter (385):
SapurV1A.0001s1080, SapurV1A.0001s1760, SapurV1A.0001s2500, SapurV1A.0002s0180, SapurV1A.0003s0380, SapurV1A.0005s0200, SapurV1A.0005s0870, SapurV1A.0008s0920, SapurV1A.0008s1070, SapurV1A.0010s0290, SapurV1A.0010s0810, SapurV1A.0012s0330, SapurV1A.0012s0510, SapurV1A.0012s0950, SapurV1A.0014s0950, SapurV1A.0015s0280, SapurV1A.0015s0500, SapurV1A.0016s0870, SapurV1A.0017s0900, SapurV1A.0017s0910, SapurV1A.0018s0810, SapurV1A.0019s0050, SapurV1A.0019s0180, SapurV1A.0019s1130, SapurV1A.0023s0070,
SapurV1A.0023s0220, SapurV1A.0023s0850, SapurV1A.0024s0320, SapurV1A.0025s0410, SapurV1A.0025s0440, SapurV1A.0025s0820, SapurV1A.0029s0760, SapurV1A.0029s0840, SapurV1A.0030s0420, SapurV1A.0031s0490, SapurV1A.0032s0320, SapurV1A.0035s0660, SapurV1A.0035s0920, SapurV1A.0036s0470, SapurV1A.0040s0240, SapurV1A.0040s0480, SapurV1A.0041s0600, SapurV1A.0042s0370, SapurV1A.0044s0400, SapurV1A.0045s0730, SapurV1A.0045s0760, SapurV1A.0046s0390, SapurV1A.0052s0140, SapurV1A.0052s0250, SapurV1A.0054s0500,
SapurV1A.0058s0200, SapurV1A.0058s0250, SapurV1A.0058s0330, SapurV1A.0059s0080, SapurV1A.0059s0210, SapurV1A.0059s0220, SapurV1A.0060s0080, SapurV1A.0062s0310, SapurV1A.0065s0200, SapurV1A.0067s0200, SapurV1A.0067s0300, SapurV1A.0067s0330, SapurV1A.0067s0550, SapurV1A.0067s0590, SapurV1A.0069s0080, SapurV1A.0070s0120, SapurV1A.0072s0240, SapurV1A.0072s0610, SapurV1A.0073s0250, SapurV1A.0076s0260, SapurV1A.0077s0160, SapurV1A.0078s0440, SapurV1A.0079s0340, SapurV1A.0081s0110, SapurV1A.0090s0410,
SapurV1A.0093s0540, SapurV1A.0093s0610, SapurV1A.0098s0220, SapurV1A.0098s0490, SapurV1A.0101s0010, SapurV1A.0101s0260, SapurV1A.0102s0200, SapurV1A.0102s0450, SapurV1A.0107s0210, SapurV1A.0110s0370, SapurV1A.0111s0120, SapurV1A.0111s0140, SapurV1A.0113s0350, SapurV1A.0113s0430, SapurV1A.0114s0090, SapurV1A.0117s0350, SapurV1A.0117s0380, SapurV1A.0120s0400, SapurV1A.0122s0150, SapurV1A.0123s0090, SapurV1A.0123s0340, SapurV1A.0124s0350, SapurV1A.0128s0130, SapurV1A.0128s0230, SapurV1A.0131s0440,
SapurV1A.0133s0420, SapurV1A.0135s0300, SapurV1A.0137s0180, SapurV1A.0139s0490, SapurV1A.0141s0070, SapurV1A.0142s0210, SapurV1A.0142s0270, SapurV1A.0142s0410, SapurV1A.0145s0130, SapurV1A.0145s0170, SapurV1A.0147s0030, SapurV1A.0149s0290, SapurV1A.0149s0430, SapurV1A.0154s0260, SapurV1A.0159s0120, SapurV1A.0165s0110, SapurV1A.0166s0470, SapurV1A.0169s0140, SapurV1A.0171s0010, SapurV1A.0172s0300, SapurV1A.0172s0330, SapurV1A.0176s0080, SapurV1A.0177s0310, SapurV1A.0178s0050, SapurV1A.0182s0280,
SapurV1A.0186s0100, SapurV1A.0187s0370, SapurV1A.0188s0360, SapurV1A.0191s0140, SapurV1A.0191s0300, SapurV1A.0196s0090, SapurV1A.0200s0330, SapurV1A.0202s0210, SapurV1A.0203s0260, SapurV1A.0210s0060, SapurV1A.0211s0020, SapurV1A.0211s0260, SapurV1A.0213s0020, SapurV1A.0213s0310, SapurV1A.0214s0350, SapurV1A.0220s0010, SapurV1A.0221s0090, SapurV1A.0227s0160, SapurV1A.0236s0400, SapurV1A.0238s0160, SapurV1A.0243s0040, SapurV1A.0245s0030, SapurV1A.0250s0360, SapurV1A.0252s0040, SapurV1A.0255s0270,
SapurV1A.0264s0060, SapurV1A.0267s0090, SapurV1A.0268s0140, SapurV1A.0279s0260, SapurV1A.0282s0060, SapurV1A.0285s0300, SapurV1A.0288s0130, SapurV1A.0288s0200, SapurV1A.0289s0090, SapurV1A.0289s0110, SapurV1A.0289s0170, SapurV1A.0292s0240, SapurV1A.0294s0360, SapurV1A.0295s0450, SapurV1A.0296s0240, SapurV1A.0298s0180, SapurV1A.0301s0010, SapurV1A.0301s0160, SapurV1A.0302s0080, SapurV1A.0303s0060, SapurV1A.0312s0230, SapurV1A.0317s0310, SapurV1A.0324s0210, SapurV1A.0326s0220, SapurV1A.0330s0150,
SapurV1A.0330s0250, SapurV1A.0333s0020, SapurV1A.0340s0080, SapurV1A.0340s0270, SapurV1A.0343s0050, SapurV1A.0345s0140, SapurV1A.0345s0260, SapurV1A.0357s0140, SapurV1A.0371s0330, SapurV1A.0371s0350, SapurV1A.0371s0360, SapurV1A.0374s0320, SapurV1A.0379s0200, SapurV1A.0379s0330, SapurV1A.0383s0060, SapurV1A.0383s0120, SapurV1A.0389s0040, SapurV1A.0413s0100, SapurV1A.0415s0110, SapurV1A.0420s0340, SapurV1A.0422s0240, SapurV1A.0423s0070, SapurV1A.0423s0080, SapurV1A.0425s0250, SapurV1A.0436s0050,
SapurV1A.0436s0160, SapurV1A.0468s0210, SapurV1A.0468s0220, SapurV1A.0476s0190, SapurV1A.0477s0040, SapurV1A.0478s0200, SapurV1A.0482s0120, SapurV1A.0487s0060, SapurV1A.0498s0270, SapurV1A.0505s0030, SapurV1A.0511s0170, SapurV1A.0520s0110, SapurV1A.0520s0120, SapurV1A.0523s0070, SapurV1A.0527s0010, SapurV1A.0527s0150, SapurV1A.0533s0130, SapurV1A.0533s0340, SapurV1A.0533s0350, SapurV1A.0537s0070, SapurV1A.0544s0070, SapurV1A.0550s0190, SapurV1A.0550s0230, SapurV1A.0555s0090, SapurV1A.0559s0100,
SapurV1A.0566s0040, SapurV1A.0570s0010, SapurV1A.0571s0120, SapurV1A.0574s0220, SapurV1A.0575s0010, SapurV1A.0575s0070, SapurV1A.0577s0260, SapurV1A.0582s0060, SapurV1A.0584s0100, SapurV1A.0589s0100, SapurV1A.0591s0010, SapurV1A.0598s0040, SapurV1A.0607s0230, SapurV1A.0626s0160, SapurV1A.0635s0150, SapurV1A.0637s0150, SapurV1A.0643s0220, SapurV1A.0645s0030, SapurV1A.0648s0160, SapurV1A.0651s0090, SapurV1A.0657s0180, SapurV1A.0666s0120, SapurV1A.0668s0150, SapurV1A.0672s0040, SapurV1A.0679s0090,
SapurV1A.0692s0010, SapurV1A.0697s0040, SapurV1A.0699s0230, SapurV1A.0701s0190, SapurV1A.0708s0150, SapurV1A.0718s0050, SapurV1A.0725s0090, SapurV1A.0731s0050, SapurV1A.0739s0200, SapurV1A.0759s0050, SapurV1A.0761s0170, SapurV1A.0769s0050, SapurV1A.0770s0070, SapurV1A.0770s0130, SapurV1A.0787s0010, SapurV1A.0787s0080, SapurV1A.0789s0060, SapurV1A.0794s0140, SapurV1A.0808s0140, SapurV1A.0827s0030, SapurV1A.0837s0050, SapurV1A.0838s0120, SapurV1A.0841s0030, SapurV1A.0851s0050, SapurV1A.0865s0140,
SapurV1A.0870s0190, SapurV1A.0876s0060, SapurV1A.0902s0080, SapurV1A.0905s0030, SapurV1A.0909s0100, SapurV1A.0933s0160, SapurV1A.0933s0210, SapurV1A.0949s0070, SapurV1A.0949s0110, SapurV1A.0953s0060, SapurV1A.0956s0070, SapurV1A.0967s0050, SapurV1A.0971s0080, SapurV1A.0976s0070, SapurV1A.0989s0080, SapurV1A.1023s0090, SapurV1A.1034s0060, SapurV1A.1037s0090, SapurV1A.1048s0080, SapurV1A.1063s0010, SapurV1A.1070s0150, SapurV1A.1081s0020, SapurV1A.1081s0030, SapurV1A.1084s0060, SapurV1A.1095s0010,
SapurV1A.1095s0020, SapurV1A.1100s0070, SapurV1A.1104s0030, SapurV1A.1107s0030, SapurV1A.1127s0040, SapurV1A.1129s0050, SapurV1A.1131s0080, SapurV1A.1148s0020, SapurV1A.1189s0050, SapurV1A.1209s0050, SapurV1A.1211s0090, SapurV1A.1212s0160, SapurV1A.1258s0100, SapurV1A.1264s0060, SapurV1A.1294s0020, SapurV1A.1308s0060, SapurV1A.1310s0070, SapurV1A.1311s0040, SapurV1A.1318s0080, SapurV1A.1327s0080, SapurV1A.1332s0020, SapurV1A.1332s0040, SapurV1A.1332s0050, SapurV1A.1355s0170, SapurV1A.1357s0070,
SapurV1A.1360s0020, SapurV1A.1360s0030, SapurV1A.1361s0070, SapurV1A.1378s0080, SapurV1A.1384s0010, SapurV1A.1458s0090, SapurV1A.1460s0090, SapurV1A.1480s0080, SapurV1A.1482s0010, SapurV1A.1510s0010, SapurV1A.1529s0010, SapurV1A.1548s0030, SapurV1A.1551s0030, SapurV1A.1567s0010, SapurV1A.1567s0020, SapurV1A.1596s0060, SapurV1A.1605s0030, SapurV1A.1611s0020, SapurV1A.1635s0030, SapurV1A.1636s0010, SapurV1A.1677s0010, SapurV1A.1722s0010, SapurV1A.1733s0040, SapurV1A.1779s0030, SapurV1A.1895s0010,
SapurV1A.1895s0020, SapurV1A.2070s0030, SapurV1A.2098s0010, SapurV1A.2098s0030, SapurV1A.2122s0020, SapurV1A.2188s0010, SapurV1A.2228s0010, SapurV1A.2236s0020, SapurV1A.2389s0020, SapurV1A.2552s0010, SapurV1A.2597s0020, SapurV1A.2744s0020, SapurV1A.2764s0010, SapurV1A.2855s0010, SapurV1A.2887s0030, SapurV1A.2900s0030, SapurV1A.2916s0010, SapurV1A.3213s0010, SapurV1A.3339s0010, SapurV1A.3401s0020, SapurV1A.3470s0010, SapurV1A.3484s0010, SapurV1A.3525s0010, SapurV1A.3828s0010, SapurV1A.3871s0010,
SapurV1A.3924s0010, SapurV1A.4072s0010, SapurV1A.4319s0010, SapurV1A.4558s0010, SapurV1A.4944s0010, SapurV1A.5351s0010, SapurV1A.5603s0010, SapurV1A.5869s0010, SapurV1A.6102s0010, SapurV1A.6769s0010

Regulon: SapurV1A.0391s0300 targets
